A KEGG organism pathway
Organism: Ailuropoda melanoleuca (giant panda) (Eukaryotes > Animals > Mammals > Carnivora)
Genes are placed on KEGG's reference pathway by orthology. The organism may not use every step.

Interactions and regulation (reference wiring, genes placed by orthology)
- Key: -> activation, -| inhibition, => induced expression, =| repressed expression, --- binding, -+- dissociation, ..> indirect effect, -/- lost interaction, ... state change.
- LAMA1/LAMA2 --- DAG1
- DAG1 --- DAG1
- DAG1 --- DMD; the complex of SGCD + SGCG/SGCZ + SGCB + SGCA/SGCE
- DMD --- ACTG1 group (ACTG1, 117800125 [ACTB_G1], 117800181 [ACTB_G1], 117800361 [ACTB_G1], 117800408 [ACTB_G1])
- the complex of ITGA1 group (ITGA1, ITGA2, ITGA2B, ITGA3, ITGA4, ITGA5, ITGA6, ITGA7, ITGA8, ITGA9, ITGA10, ITGA11, ITGAV) + ITGB1 group (ITGB1, ITGB3, ITGB4, ITGB5, ITGB6, ITGB7, ITGB8) --- ACTG1 group
- SSPN --- the complex of SGCD + SGCG/SGCZ + SGCB + SGCA/SGCE
- CAV3 --- NOS1
- NOS1 --- the complex of SNTA1/SNTB2/SNTB1 + DTNA + DMD
- ADRB1 -> 100469231 [GNAS]/100473680 [GNAS]
- 100469231 [GNAS]/100473680 [GNAS] -> ADCY1 group (ADCY1, ADCY2, ADCY3, ADCY4, ADCY5, ADCY6, ADCY7, ADCY8, ADCY9)
- ADCY1 group -> 3',5'-Cyclic AMP
- 3',5'-Cyclic AMP -> PRKACA/PRKACB
- PRKACA/PRKACB -> CACNA1C group (CACNA1C, CACNA1D, CACNA1F, CACNA1S, CACNB1, CACNB2, CACNB3, CACNB4, CACNA2D1, CACNA2D2, CACNA2D3, CACNA2D4, CACNG1, CACNG2, CACNG3, CACNG4, CACNG5, CACNG6, CACNG7); RYR2 (phosphorylation)
- PRKACA/PRKACB -| PLN (phosphorylation)
- PLN -| ATP2A2/ATP2A3/ATP2A1
- TNNC1/117800158 [TNNC1] --- TNNI3; TNNT2
- TNNT2 --- TNNI3; TPM1 group (TPM1, TPM2, TPM3, TPM4, 117799593 [TPM1], 117800105 [TPM1], 117799607 [TPM3])
- TNNI3 --- ACTC1
- ACTC1 --- TPM1 group; MYH6/100469933 [MYH6_7]
- MYH6/100469933 [MYH6_7] --- MYL3/117799519 [MYL3]; MYL2
- MYBPC3 --- MYH6/100469933 [MYH6_7]

Genes
- TGFB2 (100463584): transforming growth factor beta-2-like [K13376]
- CACNA2D1 (100463812): calcium channel, voltage-dependent, alpha 2/delta subunit 1 [K04858]
- CACNB4 (100464104): voltage-dependent L-type calcium channel subunit beta-4-like [K04865]
- ACTC1 (100464234): actin, alpha cardiac muscle 1 [K12314]
- ITGA4 (100464670): integrin, alpha 4 (antigen CD49D, alpha 4 subunit of VLA-4 receptor) [K06483]
- ATP2A2 (100465047): sarcoplasmic/endoplasmic reticulum calcium ATPase 2-like [K05853; EC 7.2.2.10]
- CACNG7 (100465284): voltage-dependent calcium channel gamma-7 subunit-like [K04872]
- PLN (100465655): cardiac phospholamban-like [K05852]
- ATP2A3 (100465699): ATPase, Ca++ transporting, ubiquitous [K05853; EC 7.2.2.10]
- CACNG6 (100465788): voltage-dependent calcium channel gamma-6 subunit-like [K04871]
- LAMA1 (100465830): laminin, alpha 1 [K05637]
- TPM1 (100465955): tropomyosin alpha-1 chain isoform X15 [K10373]
- MYL3 (100466054): myosin light chain 3 [K12749]
- ACTG1 (100466132): actin [K05692]
- SGCG (100466169): gamma-sarcoglycan isoform X1 [K12564]
- ADCY7 (100466965): adenylate cyclase type 7-like [K08047; EC 4.6.1.1]
- CACNG2 (100467299): voltage-dependent calcium channel gamma-2 subunit-like [K04867]
- TNNT2 (100467396): troponin T, cardiac muscle isoform X1 [K12045]
- DTNA (100467566): dystrobrevin alpha isoform X19 [K26998]
- CACNA1D (100467700): voltage-dependent L-type calcium channel subunit alpha-1D-like [K04851]
- NOS1 (100468087): nitric oxide synthase 1 (neuronal) [K13240; EC 1.14.13.39]
- ITGB8 (100468149): integrin, beta 8 [K06591]
- PRKACA (100468252): cAMP-dependent protein kinase catalytic subunit alpha-like [K04345; EC 2.7.11.11]
- CACNA1F (100468661): voltage-dependent L-type calcium channel subunit alpha-1F-like [K04853]
- DES (100469020): desmin [K07610]
- 100469231: neuroendocrine secretory protein 55 [K04632]
- CACNB1 (100469411): voltage-dependent L-type calcium channel subunit beta-1-like [K04862]
- SLC8A2 (100469610): sodium/calcium exchanger 2-like [K05849]
- PRKACB (100469628): cAMP-dependent protein kinase catalytic subunit beta-like [K04345; EC 2.7.11.11]
- LMNA (100469629): lamin [K12641]
- ITGB4 (100469928): integrin beta-4-like [K06525]
- 100469933: myosin-7-like [K17751]
- AGT (100470137): angiotensinogen [K09821]
- MYH6 (100470185): myosin-6-like [K17751]
- TGFB1 (100470703): transforming growth factor beta-1 proprotein isoform X1 [K13375]
- ATP2A1 (100470716): sarcoplasmic/endoplasmic reticulum calcium ATPase 1-like [K05853; EC 7.2.2.10]
- TPM4 (100470823): tropomyosin alpha-4 chain isoform X1 [K10375]
- TPM2 (100471103): tropomyosin beta chain isoform X1 [K10374]
- ADCY3 (100471164): adenylate cyclase 8 (brain) [K08043; EC 4.6.1.1]
- ADRB1 (100471252): LOW QUALITY PROTEIN: beta-1 adrenergic receptor [K04141]
- TNF (100471563): tumor necrosis factor-like [K03156]
- TNNI3 (100471638): troponin I, cardiac muscle [K12044]
- ITGB6 (100471721): integrin, beta 6 [K06589]
- SLC8A3 (100471755): solute carrier family 8 (sodium/calcium exchanger), member 3 [K05849]
- ADCY4 (100471940): adenylate cyclase 4 [K08044; EC 4.6.1.1]
- SGCZ (100472010): zeta-sarcoglycan [K27062]
- SNTA1 (100472670): alpha-1-syntrophin isoform X1 [K24063]
- ADCY1 (100472777): adenylate cyclase type 1-like [K08041; EC 4.6.1.1]
- CACNA1S (100472835): voltage-dependent L-type calcium channel subunit alpha-1S-like [K04857]
- CAV3 (100473119): caveolin-3-like [K12959]
- ADCY2 (100473195): adenylate cyclase 2 (brain) [K08042; EC 4.6.1.1]
- IGF1 (100473254): insulin-like growth factor 1 (somatomedin C) [K05459]
- 100473680: guanine nucleotide-binding protein G(s) subunit alpha isoforms XLas-like [K04632]
- ITGA6 (100474079): integrin, alpha 6 [K06485]
- ADCY8 (100474121): adenylate cyclase 8 (brain) [K08048; EC 4.6.1.1]
- ITGB7 (100474212): integrin, beta 7 [K06590]
- 100474541: sodium/calcium exchanger 1-like [K05849]
- SNTB2 (100474561): beta-2-syntrophin [K24064]
- SGCE (100474630): epsilon-sarcoglycan isoform X3 [K27061]
- SGCD (100475193): delta-sarcoglycan isoform X1 [K12563]
- ITGA7 (100475280): integrin, alpha 7 [K06583]
- DAG1 (100475723): dystroglycan-like [K06265]
- TGFB3 (100475861): transforming growth factor beta-3-like [K13377]
- MYBPC3 (100476063): myosin-binding protein C, cardiac-type [K12568]
- ITGA1 (100476147): integrin, alpha 1 [K06480]
- CACNB2 (100476165): voltage-dependent L-type calcium channel subunit beta-2-like [K04863]
- ITGB3 (100476256): integrin, beta 3 (platelet glycoprotein IIIa, antigen CD61) [K06493]
- CACNG5 (100476315): voltage-dependent calcium channel gamma-5 subunit-like [K04870]
- ITGB5 (100476382): integrin beta-5-like [K06588]
- ITGA2 (100476403): integrin alpha-2-like [K06481]
- SGCA (100476488): alpha-sarcoglycan isoform X1 [K12565]
- ADCY9 (100476495): adenylate cyclase 9 [K08049; EC 4.6.1.1]
- RYR2 (100476576): ryanodine receptor 2 (cardiac) [K04962]
- TTN (100476638): LOW QUALITY PROTEIN: titin [K12567; EC 2.7.11.1]
- ADCY6 (100476922): adenylate cyclase type 6 isoform X2 [K08046; EC 4.6.1.1]
- CACNG3 (100477000): voltage-dependent calcium channel gamma-3 subunit-like [K04868]
- SGCB (100477567): beta-sarcoglycan [K12566]
- ITGA8 (100478512): integrin, alpha 8 [K06584]
- ITGA11 (100479237): integrin, alpha 11 [K06587]
- ITGA5 (100479433): integrin, alpha 5 (fibronectin receptor, alpha polypeptide) [K06484]
- SSPN (100479654): sarcospan isoform X1 [K22194]
- CACNA1C (100479715): calcium channel, voltage-dependent, L type, alpha 1C subunit [K04850]
- ITGA3 (100479748): integrin alpha-3-like [K06482]
- CACNB3 (100479948): calcium channel, voltage-dependent, beta 3 subunit [K04864]
- CACNA2D4 (100480223): calcium channel, voltage-dependent, alpha 2/delta subunit 4 [K04861]
- ITGA9 (100480310): integrin, alpha 9 [K06585]
- CACNA2D2 (100480599): calcium channel, voltage-dependent, alpha 2/delta subunit 2 [K04859]
- CACNG4 (100480767): voltage-dependent calcium channel gamma-4 subunit-like [K04869]
- CACNG1 (100481020): voltage-dependent calcium channel gamma-1 subunit-like [K04866]
- ADCY5 (100482519): adenylate cyclase 5 [K08045; EC 4.6.1.1]
- ITGB1 (100482697): integrin beta-1-like [K05719]
- TPM3 (100482767): tropomyosin alpha-3 chain isoform X7 [K09290]
- MYL2 (100483724): myosin regulatory light chain 2 [K10351]
- CACNA2D3 (100483814): calcium channel, voltage-dependent, alpha 2/delta subunit 3 [K04860]
- ITGAV (100483894): integrin alpha-V-like [K06487]
- EMD (100483911): emerin isoform X2 [K12569]
- ITGA10 (100483953): integrin, alpha 10 [K06586]
- ITGA2B (100484185): integrin, alpha 2b (platelet glycoprotein IIb of IIb/IIIa complex, antigen CD41) [K06476]
- LAMA2 (100484712): laminin, alpha 2 [K05637]
- DMD (100484758): dystrophin isoform X11 [K10366]
- TNNC1 (100484935): troponin C type 1 (slow) [K05865]
- SNTB1 (105240357): beta-1-syntrophin [K24064]
- 117799519: myosin light chain 1, cardiac muscle [K12749]
- 117799593: tropomyosin alpha-1 chain-like [K10373]
- 117799607: tropomyosin alpha-3 chain-like [K09290]
- 117800105: tropomyosin alpha-1 chain isoform X1 [K10373]
- 117800125: actin, cytoplasmic 1 [K05692]
- 117800158: troponin C, slow skeletal and cardiac muscles-like [K05865]
- 117800181: actin, cytoplasmic type 5 isoform X1 [K05692]
- 117800361: actin, cytoplasmic 1-like [K05692]
- 117800408: actin, cytoplasmic 1 [K05692]

Compounds on the reference map, across all species
Calcium cation; 3',5'-Cyclic AMP; Sodium cation

The pathway described above: Dilated cardiomyopathy - Ailuropoda melanoleuca (giant panda)
KEGG pathway aml05414
Class: Human Diseases > Cardiovascular disease

Dilated cardiomyopathy (DCM) is a heart muscle disease characterised by dilation and impaired contraction of the left or both ventricles that results in progressive heart failure and sudden cardiac death from ventricular arrhythmia. Genetically inherited forms of DCM ("familial" DCM) have been identified in 25-35% of patients presenting with this disease, and the inherited gene defects are an important cause of "familial" DCM. The pathophysiology may be separated into two categories: defects in force generation and defects in force transmission. In cases where an underlying pathology cannot be identified, the patient is diagnosed with an "idiopathic" DCM. Current hypotheses regarding causes of "idiopathic" DCM focus on myocarditis induced by enterovirus and subsequent autoimmune myocardium impairments. Antibodies to the beta1-adrenergic receptor (beta1AR), which are detected in a substantial number of patients with "idiopathic" DCM, may increase the concentration of intracellular cAMP and intracellular Ca2+, a condition often leading to a transient hyper-performance of the heart followed by depressed heart function and heart failure.

Diseases
- Dilated cardiomyopathy (H00294)

Related pathways
- Cardiac muscle contraction; TGF-beta signaling pathway; ECM-receptor interaction; Renin-angiotensin system; Viral myocarditis
